Organism: Quercus lobata
Source: ValleyoakCyc enzyme list, placed on PMN pathways by enzyme name (computationally predicted pathway/genome database)

Reactions in order:
1. (S)-(+)-allantoin [out] + H+ [out] => (S)-(+)-allantoin [in] + H+ [in] (location: inner membrane (sensu Gram-negative Bacteria))
   no enzyme is linked to this step in the database
2. (S)-(+)-allantoin + H2O => H+ + allantoate (EC 3.5.2.5)
   enzyme: allantoinase, encoded by QL05P039856
3. 2 H+ + allantoate + H2O => (S)-ureidoglycine + ammonium + CO2 (EC 3.5.3.9)
   enzyme: allantoate amidohydrolase, encoded by QL11P012412, QL11P012415, QL11P012432
4. (S)-ureidoglycine + H2O => (S)-ureidoglycolate + ammonium (EC 3.5.3.26)
   enzyme: (S)-ureidoglycine aminohydrolase, encoded by QL12P008732

Genes (5): ALN, QL11P012412, QL11P012415, QL11P012432, QL12P008732

Pathway name: allantoin degradation to ureidoglycolate II (ammonia producing)

Identifier: PWY-5698
Pathway class: Allantoin Degradation
Part of: allantoin degradation to glyoxylate II
Evidence in the reference record: experimental

Summary (from the reference record of this pathway):
Many organisms that degrade (S)-(+)-allantoin do so with the concomitant production of ammonia. There are two steps in which ammonia can form during allantoin degradation, and the first of them is the conversion of allantoate to (S)-ureidoglycolate by the enzyme allantoate amidohydrolase, which occurs via the intermediate a (-)-ureidoglycine. Other organisms can perform this conversion in a single step with production of urea (see allantoin degradation to ureidoglycolate I (urea producing)).
